MapMan bin: Protein modification > phosphorylation > protein kinase (NEK)
Species: Cenchrus purpureus
Database: MapMan bin assignment (PLAZA 5.0)
Identifier: 18.4.14
Parent bin: Protein modification > phosphorylation

Genes assigned to this bin (16):
- GWHGAORA003133
- GWHGAORA010033
- GWHGAORA010223
- GWHGAORA014511
- GWHGAORA018922
- GWHGAORA024189
- GWHGAORA024239
- GWHGAORA030819
- GWHGAORA034775
- GWHGAORA038079
- GWHGAORA045544
- GWHGAORA046830
- GWHGAORA048670
- GWHGAORA051694
- GWHGAORA059644
- GWHGAORA065317
